Regulon: Pbr037061.1 targets
Species: Pyrus bretschneideri
Database: PlantRegMap
Method: promoter motif matches that lie in conserved elements or pass the FunTFBS conservation filter

Targets with a functional binding site (FunTFBS) (11):
Pbr030890.1, Pbr010229.1, Pbr039424.1, Pbr012462.1, Pbr042127.1, Pbr039732.1, Pbr000881.1, Pbr019135.1, Pbr025468.1, Pbr027964.1, Pbr003270.1

Targets with a motif in a conserved element (28):
Pbr000530.1 Pbr003155.1 Pbr004710.1 Pbr008101.1 Pbr008256.1 Pbr009702.1 Pbr011212.1 Pbr014528.1 Pbr015701.1 Pbr017323.1 Pbr018027.1 Pbr019573.3 Pbr020294.1 Pbr022332.1 Pbr022790.1 Pbr022791.1 Pbr022795.1 Pbr023819.1 Pbr023841.1 Pbr023943.1 Pbr028890.2 Pbr032210.1 Pbr033308.1 Pbr036967.1 Pbr037072.1
Pbr038923.1 Pbr040504.1 Pbr041033.1
